Carbohydrate-active enzymes of one genome, by CAZy family (locus or protein name [GenBank protein]).
Glycoside Hydrolases (GH) in 14 proteins; GlycosylTransferases (GT) in 39 proteins; Carbohydrate Esterases (CE) in 2 proteins

GH3
  Cag_1657 [ABB28909.1]
  Cag_1972 [ABB29220.1]
GH8
  Cag_0339 [ABB27612.1]
GH13
  Cag_0263 [ABB27539.1]
  Cag_1381 [ABB28639.1]
  Cag_1416 [ABB28674.1]
  Cag_1983 [ABB29231.1]
  Cag_1984 [ABB29232.1]
GH23
  Cag_1379 [ABB28637.1]
GH24
  Cag_0702 [ABB27973.1]
GH65
  Cag_0927 [ABB28190.1]
GH113
  Cag_1895 [ABB29145.1]
GH171
  Cag_0194 [ABB27472.1]
  Cag_1396 [ABB28654.1]
GT1
  Cag_1414 [ABB28672.1]
GT2
  Cag_0212 [ABB27490.1]
  Cag_0340 [ABB27613.1]
  Cag_0345 [ABB27618.1]
  Cag_0506 [ABB27779.1]
  Cag_0605 [ABB27878.1]
  Cag_0675 [ABB27948.1]
  Cag_0676 [ABB27949.1]
  Cag_1106 [ABB28368.1]
  Cag_1316 [ABB28576.1]
  Cag_1478 [ABB28734.1]
  Cag_1479 [ABB28735.1]
  Cag_1593 [ABB28848.1]
  Cag_1867 [ABB29117.1]
GT4
  Cag_0447 [ABB27720.1]
  Cag_1294 [ABB28554.1]
  Cag_1472 [ABB28728.1]
  Cag_1473 [ABB28729.1]
  Cag_1475 [ABB28731.1]
  Cag_1476 (possible fragment) [ABB28732.1]
  Cag_1670 [ABB28922.1]
  Cag_1863 [ABB29113.1]
  Cag_1868 [ABB29118.1]
GT5
  Cag_1808 [ABB29059.1]
GT9
  Cag_0093 [ABB27371.1]
  Cag_1474 [ABB28730.1]
GT19
  Cag_0475 [ABB27748.1]
GT25
  Cag_0745 [ABB28014.1]
GT28
  Cag_0055 [ABB27334.1]
GT30
  Cag_1115 [ABB28377.1]
GT35
  Cag_1784 [ABB29035.1]
GT41
  Cag_0732 [ABB28003.1]
GT51
  Cag_0146 [ABB27424.1]
  Cag_0590 [ABB27863.1]
GTnc
  Cag_0673 [ABB27946.1]
  Cag_1477 [ABB28733.1]
  Cag_1023 [ABB28285.1]
GTnc+GT4
  Cag_1481 [ABB28737.1]
CE11
  Cag_0162 [ABB27440.1]
CE14
  Cag_1596 [ABB28851.1]

Name of this entry: Chlorobium chlorochromatii CaD3.